Ubiquinone biosynthesis in Heyndrickxia coagulans DSM 1 ATCC 7050

Genome GCF_000832905.1 (Bacilli); 2 of 9 orthologous groups present.

- AarF, Probable protein kinase of UbiI (COG0661): BF29_RS01730 (WP_029141616.1, 556 aa)
- UbiG, 2-polyprenyl-6-hydroxyphenol methylase (COG2227; EC 2.1.1.222): BF29_RS04070 (WP_013859711.1, 248 aa)
Not found in this genome: UbiC (COG3161), UbiA (COG0382), UbiD (COG0043), UbiX (COG0163), UbiH (COG0654), COQ7 (COG2941), COQ4 (COG5031)
